Thiamine metabolism in Staphylococcus schleiferi
Subsystem of KBase model GCF_001188915.1, a genome-scale metabolic model of Staphylococcus schleiferi. It holds 8 reactions and 8 genes.
The model file names no subsystems; reactions are grouped by the subsystem or pathway that their identifiers have in BiGG, VMH, KEGG or MetaCyc, so a group may be only a fragment of its pathway.

- Glycine -> 3 H+ + Iminoglycine in the cytosol. glycine oxidase (EC 1.4.3.19), encoded by RN70_RS12060. KEGG R07463.
- ATP + Thiamin <-> AMP + TPP + H+ in the cytosol. ATP:thiamine diphosphotransferase (EC 2.7.6.2), encoded by RN70_RS08215. KEGG R00619.
- H2O + Thiamin <-> H+ + Toxopyrimidine + 4-Methyl-5--2-hydroxyethyl-thiazole in the cytosol. Thiamin hydrolase (EC 3.5.99.2), encoded by RN70_RS03920. KEGG R02133.
- ATP + Toxopyrimidine <-> ADP + H+ + 4-Amino-5-phosphomethyl-2-methylpyrimidine in the cytosol. ATP:4-amino-5-hydroxymethyl-2-methylpyrimidine 5-phosphotransferase (EC 2.7.1.49), encoded by RN70_RS03925. KEGG R03471.
- ATP + H+ + 4-Amino-5-phosphomethyl-2-methylpyrimidine <-> ADP + 4-Amino-2-methyl-5-diphosphomethylpyrimidine in the cytosol. ATP:4-amino-2-methyl-5-phosphomethylpyrimidine phosphotransferase (EC 2.7.4.7), encoded by RN70_RS03925. KEGG R04509.
- 4-Methyl-5--2-phosphoethyl-thiazole + 4-Amino-2-methyl-5-diphosphomethylpyrimidine <-> PPi + Thiamine phosphate in the cytosol. 2-methyl-4-amino-5-hydroxymethylpyrimidine-diphosphate:4-methyl-5-(2-phosphoethyl)-thiazole 2-methyl-4-aminopyridine-5-methenyltransferase (EC 2.5.1.3), encoded by RN70_RS03935 and RN70_RS10655. KEGG R03223.
- ATP + 4-Methyl-5--2-hydroxyethyl-thiazole <-> ADP + H+ + 4-Methyl-5--2-phosphoethyl-thiazole in the cytosol. ATP:4-methyl-5-(2-hydroxyethyl)-thiazole 2-phosphotransferase (EC 2.7.1.50), encoded by RN70_RS03930. KEGG R04448.
- Pyruvate + H+ + Glyceraldehyde3-phosphate -> CO2 + 1-deoxy-D-xylulose5-phosphate in the cytosol. 1-Deoxy-D-xylulose-5-phosphate pyruvate-lyase (carboxylating) (EC 2.2.1.7), encoded by RN70_RS06365. KEGG R05636.